4-aminobutanoate degradation in Maudiozyma saulgeensis

Class: Amino-acid degradation. Proteins placed by automatic annotation (unreviewed entries).

Member: succinate-semialdehyde dehydrogenase (NAD(+)) (EC 1.2.1.24); succinate-semialdehyde dehydrogenase [NAD(P)(+)] (EC 1.2.1.16); succinate-semialdehyde dehydrogenase (NADP(+)) (EC 1.2.1.79). Genes: KASA_0K00792G (A0A1X7R700)
  succinate semialdehyde + NAD(+) + H2O = succinate + NADH + 2 H(+) [RHEA:13217]
  succinate semialdehyde + NADP(+) + H2O = succinate + NADPH + 2 H(+) [RHEA:13213]
